Organism: Manihot esculenta
Source: MapMan bin assignment (MapMan store resource 540)

Thiouridylase (1):
- LOC110618032 (tRNA-specific 2-thiouridylase MnmA)

MapMan bin: RNA processing > organelle machinery > RNA modification > tRNA maturation > MnmA pathway
Identifier: 16.6.2.1.1
Parent bin: RNA processing > organelle machinery > RNA modification > tRNA maturation
Child terms with annotated genes: RNA processing > organelle machinery > RNA modification > tRNA maturation > MnmA pathway > tRNA thiouridylase (1)
